LPS lipid A biosynthesis in Mucilaginibacter paludis DSM 18603

Class: Bacterial outer membrane biogenesis. Proteins placed by automatic annotation (unreviewed entries).

Member: UDP-3-O-(3-hydroxymyristoyl)glucosamine N-acyltransferase (EC 2.3.1.191). Genes: lpxD (Mucpa_2746, H1Y6R6)
  a UDP-3-O-[(3R)-3-hydroxyacyl]-alpha-D-glucosamine + a (3R)-hydroxyacyl-[ACP] = a UDP-2-N,3-O-bis[(3R)-3-hydroxyacyl]-alpha-D-glucosamine + holo-[ACP] + H(+) [RHEA:53836]
